# Mycolic acid biosynthesis - Intrasporangium calvum
KEGG pathway ica00074
Organism: Intrasporangium calvum (Prokaryotes > Bacteria > Actinomycetota > Intrasporangium)
The steps and any description are KEGG's general ones. This genome's genes are matched to them by orthology.
Only part of this genome's gene assignments is listed here.
Class: Metabolism > Lipid metabolism

Mycolic acids are alpha-alkyl, beta-hydroxy long-chain fatty acids, which are essential components of the cell walls of mycobacteria and related bacteria such as Nocardia and Rhodococcus. The structures of mycolic acids are composed of a meromycolic chain and an alpha-branch. Functional groups and carbon chain lengths vary depending on the genus, species and strain levels of bacteria. Corynebacteria also synthesize mycolic acids, called corynomycolic acids, which are shorter and less modified than mycobacterial mycolic acids. In mycobacteria, the biosynthetic pathway starts with de novo synthesis and elongation of fatty acids by FAS I and FAS II, respectively. FAS II products undergo further elongation, desaturation and modification to produce meromycolic acids, while carboxylation of very-long-chain acyl-CoA further elongated by FAS I yields carboxyacyl-CoA (alpha-branch). Mycolic beta-ketoester formed by condensation of the activated meromycolic chain and the carboxylated acyl chain, upon reduction, leads to the mature mycolate, TMM (trehalose monomycolate). Mycolyltransferase (Ag85) then catalyzes the transfer of a mycolate from TMM to the cell wall arabinogalactan and to other TMMs to form mAGP and TDM (trehalose dimycolate), respectively.

## Reactions
Acetyl-CoA => Malonyl-CoA. ATP + Acetyl-CoA + HCO3- <=> ADP + Orthophosphate + Malonyl-CoA (R00742, EC 6.4.1.2). Catalysed by acetyl-CoA/propionyl-CoA/long-chain acyl-CoA carboxylase, biotin carboxylase, biotin carboxyl carrier protein: biotin (Intca_1228).
Malonyl-CoA + Acyl-carrier protein => Malonyl-[acyl-carrier protein]. Malonyl-CoA + Acyl-carrier protein <=> CoA + Malonyl-[acyl-carrier protein] (R01626, EC 2.3.1.39). Catalysed by [acyl-carrier-protein] S-malonyltransferase: Intca_2062.
Long-chain trans-2-enoyl-[acyl-carrier protein] => Long-chain acyl-[acyl-carrier protein]. Long-chain acyl-[acyl-carrier protein] + NAD+ <=> Long-chain trans-2-enoyl-[acyl-carrier protein] + NADH + H+ (R13261, EC 1.3.1.118). Catalysed by meromycolic acid enoyl-[acyl-carrier protein] reductase: Intca_1723.
Very-long-chain trans-2-enoyl-[acyl-carrier protein] => Very-long-chain acyl-[acyl-carrier protein]. Very-long-chain acyl-[acyl-carrier protein] + NAD+ <=> Very-long-chain trans-2-enoyl-[acyl-carrier protein] + NADH + H+ (R13265, EC 1.3.1.118). Catalysed by meromycolic acid enoyl-[acyl-carrier protein] reductase: Intca_1723.
Ultra-long-chain mono-unsaturated trans-2-enoyl-[acyl-carrier protein] => Ultra-long-chain mono-unsaturated acyl-[acyl-carrier protein]. Ultra-long-chain mono-unsaturated acyl-[acyl-carrier protein] + NAD+ <=> Ultra-long-chain mono-unsaturated trans-2-enoyl-[acyl-carrier protein] + NADH + H+ (R13269, EC 1.3.1.118). Catalysed by meromycolic acid enoyl-[acyl-carrier protein] reductase: Intca_1723.
Ultra-long-chain di-unsaturated trans-2-enoyl-[acyl-carrier protein] => Ultra-long-chain di-unsaturated acyl-[acyl-carrier protein]. Ultra-long-chain di-unsaturated acyl-[acyl-carrier protein] + NAD+ <=> Ultra-long-chain di-unsaturated trans-2-enoyl-[acyl-carrier protein] + NADH + H+ (R13273, EC 1.3.1.118). Catalysed by meromycolic acid enoyl-[acyl-carrier protein] reductase: Intca_1723.
Very-long-chain acyl-CoA => Very-long-chain alpha-carboxyacyl-CoA. ATP + Very-long-chain acyl-CoA + HCO3- <=> ADP + Orthophosphate + Very-long-chain alpha-carboxyacyl-CoA (R13256, EC 6.4.1.-). Catalysed by acetyl-CoA/propionyl-CoA/long-chain acyl-CoA carboxylase, biotin carboxylase, biotin carboxyl carrier protein: biotin; propionyl-CoA/long-chain acyl-CoA carboxylase carboxyl transferase subunit: Intca_1244.
Apo-[acyl-carrier protein] => Acyl-carrier protein. CoA + Apo-[acyl-carrier protein] <=> Adenosine 3',5'-bisphosphate + Acyl-carrier protein (R01625, EC 2.7.8.7). Catalysed by holo-[acyl-carrier protein] synthase: Intca_1002.
